Organism: Oryza rufipogon
Source: PlantRegMap (part 4 of 8)
Method: promoter scan with the factor's binding motif, no further support

Genes with the motif in their promoter, continued:
ORUFI04G03050, ORUFI04G03070, ORUFI04G03170, ORUFI04G03200, ORUFI04G03210, ORUFI04G03230, ORUFI04G03260, ORUFI04G03290, ORUFI04G03300, ORUFI04G03310, ORUFI04G03320, ORUFI04G03350, ORUFI04G03390, ORUFI04G03400, ORUFI04G03410, ORUFI04G03430, ORUFI04G03440, ORUFI04G03460, ORUFI04G03500, ORUFI04G03600, ORUFI04G03610, ORUFI04G03630, ORUFI04G03660, ORUFI04G03720, ORUFI04G03730,
ORUFI04G03740, ORUFI04G03780, ORUFI04G03790, ORUFI04G03860, ORUFI04G03890, ORUFI04G03960, ORUFI04G03970, ORUFI04G03980, ORUFI04G04020, ORUFI04G04030, ORUFI04G04070, ORUFI04G04090, ORUFI04G04130, ORUFI04G04160, ORUFI04G04170, ORUFI04G04230, ORUFI04G04310, ORUFI04G04330, ORUFI04G04340, ORUFI04G04360, ORUFI04G04370, ORUFI04G04390, ORUFI04G04440, ORUFI04G04450, ORUFI04G04480,
ORUFI04G04490, ORUFI04G04560, ORUFI04G04570, ORUFI04G04580, ORUFI04G04600, ORUFI04G04640, ORUFI04G04720, ORUFI04G04730, ORUFI04G04810, ORUFI04G04820, ORUFI04G04840, ORUFI04G04860, ORUFI04G04890, ORUFI04G04900, ORUFI04G04910, ORUFI04G04940, ORUFI04G04950, ORUFI04G05000, ORUFI04G05010, ORUFI04G05060, ORUFI04G05090, ORUFI04G05100, ORUFI04G05110, ORUFI04G05250, ORUFI04G05270,
ORUFI04G05290, ORUFI04G05310, ORUFI04G05320, ORUFI04G05380, ORUFI04G05400, ORUFI04G05410, ORUFI04G05460, ORUFI04G05480, ORUFI04G05490, ORUFI04G05530, ORUFI04G05570, ORUFI04G05630, ORUFI04G05660, ORUFI04G05740, ORUFI04G05750, ORUFI04G05760, ORUFI04G05770, ORUFI04G05780, ORUFI04G05800, ORUFI04G05890, ORUFI04G05930, ORUFI04G05940, ORUFI04G05950, ORUFI04G05960, ORUFI04G05970,
ORUFI04G06060, ORUFI04G06070, ORUFI04G06100, ORUFI04G06110, ORUFI04G06120, ORUFI04G06130, ORUFI04G06140, ORUFI04G06150, ORUFI04G06160, ORUFI04G06170, ORUFI04G06220, ORUFI04G06270, ORUFI04G06280, ORUFI04G06310, ORUFI04G06340, ORUFI04G06360, ORUFI04G06380, ORUFI04G06410, ORUFI04G06430, ORUFI04G06510, ORUFI04G06540, ORUFI04G06560, ORUFI04G06620, ORUFI04G06630, ORUFI04G06640,
ORUFI04G06650, ORUFI04G06660, ORUFI04G06670, ORUFI04G06680, ORUFI04G06700, ORUFI04G06710, ORUFI04G06790, ORUFI04G06830, ORUFI04G06840, ORUFI04G06880, ORUFI04G06890, ORUFI04G06910, ORUFI04G06920, ORUFI04G06970, ORUFI04G06990, ORUFI04G07010, ORUFI04G07040, ORUFI04G07050, ORUFI04G07070, ORUFI04G07080, ORUFI04G07130, ORUFI04G07140, ORUFI04G07160, ORUFI04G07200, ORUFI04G07210,
ORUFI04G07220, ORUFI04G07260, ORUFI04G07330, ORUFI04G07370, ORUFI04G07390, ORUFI04G07400, ORUFI04G07450, ORUFI04G07460, ORUFI04G07480, ORUFI04G07490, ORUFI04G07520, ORUFI04G07550, ORUFI04G07600, ORUFI04G07630, ORUFI04G07690, ORUFI04G07740, ORUFI04G07810, ORUFI04G07820, ORUFI04G07880, ORUFI04G07890, ORUFI04G07900, ORUFI04G07920, ORUFI04G07950, ORUFI04G07980, ORUFI04G07990,
ORUFI04G08010, ORUFI04G08020, ORUFI04G08030, ORUFI04G08070, ORUFI04G08110, ORUFI04G08120, ORUFI04G08130, ORUFI04G08140, ORUFI04G08150, ORUFI04G08160, ORUFI04G08190, ORUFI04G08200, ORUFI04G08220, ORUFI04G08230, ORUFI04G08240, ORUFI04G08290, ORUFI04G08300, ORUFI04G08340, ORUFI04G08350, ORUFI04G08380, ORUFI04G08430, ORUFI04G08440, ORUFI04G08470, ORUFI04G08510, ORUFI04G08520,
ORUFI04G08570, ORUFI04G08580, ORUFI04G08600, ORUFI04G08640, ORUFI04G08660, ORUFI04G08680, ORUFI04G08690, ORUFI04G08720, ORUFI04G08740, ORUFI04G08770, ORUFI04G08830, ORUFI04G08880, ORUFI04G08900, ORUFI04G08910, ORUFI04G08940, ORUFI04G08970, ORUFI04G08980, ORUFI04G08990, ORUFI04G09000, ORUFI04G09080, ORUFI04G09120, ORUFI04G09150, ORUFI04G09190, ORUFI04G09230, ORUFI04G09260,
ORUFI04G09290, ORUFI04G09310, ORUFI04G09330, ORUFI04G09390, ORUFI04G09400, ORUFI04G09410, ORUFI04G09420, ORUFI04G09430, ORUFI04G09440, ORUFI04G09450, ORUFI04G09510, ORUFI04G09540, ORUFI04G09570, ORUFI04G09580, ORUFI04G09590, ORUFI04G09600, ORUFI04G09660, ORUFI04G09670, ORUFI04G09690, ORUFI04G09730, ORUFI04G09740, ORUFI04G09750, ORUFI04G09760, ORUFI04G09770, ORUFI04G09780,
ORUFI04G09790, ORUFI04G09800, ORUFI04G09830, ORUFI04G09870, ORUFI04G09890, ORUFI04G09900, ORUFI04G09940, ORUFI04G09950, ORUFI04G09970, ORUFI04G09980, ORUFI04G09990, ORUFI04G10010, ORUFI04G10040, ORUFI04G10060, ORUFI04G10070, ORUFI04G10080, ORUFI04G10110, ORUFI04G10140, ORUFI04G10150, ORUFI04G10290, ORUFI04G10330, ORUFI04G10480, ORUFI04G10540, ORUFI04G10560, ORUFI04G10570,
ORUFI04G10580, ORUFI04G10650, ORUFI04G10690, ORUFI04G10720, ORUFI04G10730, ORUFI04G10750, ORUFI04G10770, ORUFI04G10780, ORUFI04G10810, ORUFI04G10830, ORUFI04G10850, ORUFI04G10940, ORUFI04G10950, ORUFI04G10980, ORUFI04G11020, ORUFI04G11030, ORUFI04G11100, ORUFI04G11120, ORUFI04G11130, ORUFI04G11140, ORUFI04G11180, ORUFI04G11190, ORUFI04G11200, ORUFI04G11250, ORUFI04G11260,
ORUFI04G11290, ORUFI04G11300, ORUFI04G11320, ORUFI04G11330, ORUFI04G11350, ORUFI04G11360, ORUFI04G11380, ORUFI04G11440, ORUFI04G11450, ORUFI04G11460, ORUFI04G11490, ORUFI04G11520, ORUFI04G11540, ORUFI04G11580, ORUFI04G11600, ORUFI04G11620, ORUFI04G11640, ORUFI04G11660, ORUFI04G11680, ORUFI04G11710, ORUFI04G11730, ORUFI04G11740, ORUFI04G11800, ORUFI04G11820, ORUFI04G11840,
ORUFI04G11850, ORUFI04G11870, ORUFI04G11910, ORUFI04G11940, ORUFI04G11950, ORUFI04G11960, ORUFI04G11980, ORUFI04G11990, ORUFI04G12010, ORUFI04G12030, ORUFI04G12100, ORUFI04G12150, ORUFI04G12200, ORUFI04G12210, ORUFI04G12220, ORUFI04G12240, ORUFI04G12310, ORUFI04G12370, ORUFI04G12410, ORUFI04G12450, ORUFI04G12470, ORUFI04G12490, ORUFI04G12520, ORUFI04G12530, ORUFI04G12540,
ORUFI04G12560, ORUFI04G12630, ORUFI04G12650, ORUFI04G12680, ORUFI04G12690, ORUFI04G12710, ORUFI04G12720, ORUFI04G12730, ORUFI04G12740, ORUFI04G12750, ORUFI04G12810, ORUFI04G12840, ORUFI04G12860, ORUFI04G12880, ORUFI04G12890, ORUFI04G12920, ORUFI04G12930, ORUFI04G13030, ORUFI04G13070, ORUFI04G13110, ORUFI04G13120, ORUFI04G13150, ORUFI04G13160, ORUFI04G13180, ORUFI04G13190,
ORUFI04G13250, ORUFI04G13270, ORUFI04G13300, ORUFI04G13310, ORUFI04G13340, ORUFI04G13350, ORUFI04G13360, ORUFI04G13380, ORUFI04G13390, ORUFI04G13400, ORUFI04G13420, ORUFI04G13490, ORUFI04G13500, ORUFI04G13510, ORUFI04G13520, ORUFI04G13530, ORUFI04G13540, ORUFI04G13560, ORUFI04G13570, ORUFI04G13640, ORUFI04G13650, ORUFI04G13670, ORUFI04G13710, ORUFI04G13730, ORUFI04G13750,
ORUFI04G13770, ORUFI04G13780, ORUFI04G13790, ORUFI04G13800, ORUFI04G13860, ORUFI04G13890, ORUFI04G13950, ORUFI04G13960, ORUFI04G13990, ORUFI04G14010, ORUFI04G14030, ORUFI04G14070, ORUFI04G14080, ORUFI04G14100, ORUFI04G14110, ORUFI04G14120, ORUFI04G14130, ORUFI04G14150, ORUFI04G14170, ORUFI04G14220, ORUFI04G14240, ORUFI04G14250, ORUFI04G14260, ORUFI04G14280, ORUFI04G14320,
ORUFI04G14350, ORUFI04G14360, ORUFI04G14370, ORUFI04G14380, ORUFI04G14390, ORUFI04G14400, ORUFI04G14410, ORUFI04G14420, ORUFI04G14430, ORUFI04G14480, ORUFI04G14490, ORUFI04G14500, ORUFI04G14520, ORUFI04G14540, ORUFI04G14550, ORUFI04G14580, ORUFI04G14600, ORUFI04G14610, ORUFI04G14620, ORUFI04G14630, ORUFI04G14640, ORUFI04G14650, ORUFI04G14660, ORUFI04G14680, ORUFI04G14690,
ORUFI04G14760, ORUFI04G14770, ORUFI04G14780, ORUFI04G14790, ORUFI04G14800, ORUFI04G14830, ORUFI04G14840, ORUFI04G14850, ORUFI04G14860, ORUFI04G14870, ORUFI04G14880, ORUFI04G14890, ORUFI04G14910, ORUFI04G14930, ORUFI04G14940, ORUFI04G14950, ORUFI04G14970, ORUFI04G14980, ORUFI04G15010, ORUFI04G15020, ORUFI04G15030, ORUFI04G15080, ORUFI04G15090, ORUFI04G15100, ORUFI04G15120,
ORUFI04G15130, ORUFI04G15140, ORUFI04G15170, ORUFI04G15210, ORUFI04G15230, ORUFI04G15240, ORUFI04G15250, ORUFI04G15270, ORUFI04G15280, ORUFI04G15320, ORUFI04G15340, ORUFI04G15350, ORUFI04G15380, ORUFI04G15430, ORUFI04G15440, ORUFI04G15450, ORUFI04G15460, ORUFI04G15490, ORUFI04G15560, ORUFI04G15580, ORUFI04G15600, ORUFI04G15620, ORUFI04G15660, ORUFI04G15670, ORUFI04G15690,
ORUFI04G15730, ORUFI04G15740, ORUFI04G15770, ORUFI04G15790, ORUFI04G15800, ORUFI04G15830, ORUFI04G15840, ORUFI04G15860, ORUFI04G15900, ORUFI04G15910, ORUFI04G15920, ORUFI04G15930, ORUFI04G15960, ORUFI04G15980, ORUFI04G16030, ORUFI04G16040, ORUFI04G16070, ORUFI04G16080, ORUFI04G16090, ORUFI04G16190, ORUFI04G16210, ORUFI04G16260, ORUFI04G16300, ORUFI04G16310, ORUFI04G16340,
ORUFI04G16350, ORUFI04G16380, ORUFI04G16450, ORUFI04G16460, ORUFI04G16480, ORUFI04G16490, ORUFI04G16500, ORUFI04G16510, ORUFI04G16530, ORUFI04G16550, ORUFI04G16560, ORUFI04G16580, ORUFI04G16620, ORUFI04G16630, ORUFI04G16640, ORUFI04G16670, ORUFI04G16730, ORUFI04G16760, ORUFI04G16780, ORUFI04G16810, ORUFI04G16830, ORUFI04G16910, ORUFI04G16920, ORUFI04G16940, ORUFI04G16970,
ORUFI04G16980, ORUFI04G17000, ORUFI04G17010, ORUFI04G17020, ORUFI04G17040, ORUFI04G17090, ORUFI04G17120, ORUFI04G17130, ORUFI04G17140, ORUFI04G17150, ORUFI04G17160, ORUFI04G17170, ORUFI04G17180, ORUFI04G17190, ORUFI04G17210, ORUFI04G17230, ORUFI04G17340, ORUFI04G17350, ORUFI04G17360, ORUFI04G17390, ORUFI04G17420, ORUFI04G17460, ORUFI04G17480, ORUFI04G17490, ORUFI04G17510,
ORUFI04G17520, ORUFI04G17530, ORUFI04G17540, ORUFI04G17550, ORUFI04G17570, ORUFI04G17590, ORUFI04G17600, ORUFI04G17650, ORUFI04G17660, ORUFI04G17670, ORUFI04G17710, ORUFI04G17800, ORUFI04G17830, ORUFI04G17840, ORUFI04G17880, ORUFI04G17890, ORUFI04G17900, ORUFI04G17910, ORUFI04G17950, ORUFI04G17990, ORUFI04G18000, ORUFI04G18010, ORUFI04G18060, ORUFI04G18070, ORUFI04G18100,
ORUFI04G18130, ORUFI04G18160, ORUFI04G18170, ORUFI04G18190, ORUFI04G18200, ORUFI04G18210, ORUFI04G18240, ORUFI04G18250, ORUFI04G18270, ORUFI04G18290, ORUFI04G18300, ORUFI04G18310, ORUFI04G18320, ORUFI04G18350, ORUFI04G18380, ORUFI04G18390, ORUFI04G18420, ORUFI04G18430, ORUFI04G18440, ORUFI04G18470, ORUFI04G18490, ORUFI04G18530, ORUFI04G18550, ORUFI04G18590, ORUFI04G18610,
ORUFI04G18620, ORUFI04G18630, ORUFI04G18730, ORUFI04G18740, ORUFI04G18790, ORUFI04G18870, ORUFI04G18890, ORUFI04G18900, ORUFI04G18910, ORUFI04G18930, ORUFI04G18960, ORUFI04G18980, ORUFI04G19000, ORUFI04G19030, ORUFI04G19060, ORUFI04G19070, ORUFI04G19110, ORUFI04G19150, ORUFI04G19200, ORUFI04G19250, ORUFI04G19270, ORUFI04G19290, ORUFI04G19300, ORUFI04G19340, ORUFI04G19360,
ORUFI04G19370, ORUFI04G19400, ORUFI04G19420, ORUFI04G19470, ORUFI04G19480, ORUFI04G19500, ORUFI04G19510, ORUFI04G19530, ORUFI04G19550, ORUFI04G19560, ORUFI04G19580, ORUFI04G19610, ORUFI04G19650, ORUFI04G19660, ORUFI04G19680, ORUFI04G19690, ORUFI04G19700, ORUFI04G19710, ORUFI04G19730, ORUFI04G19740, ORUFI04G19770, ORUFI04G19780, ORUFI04G19790, ORUFI04G19810, ORUFI04G19820,
ORUFI04G19830, ORUFI04G19840, ORUFI04G19870, ORUFI04G19890, ORUFI04G19900, ORUFI04G19910, ORUFI04G19920, ORUFI04G19930, ORUFI04G19940, ORUFI04G19950, ORUFI04G19980, ORUFI04G20010, ORUFI04G20040, ORUFI04G20050, ORUFI04G20060, ORUFI04G20070, ORUFI04G20100, ORUFI04G20110, ORUFI04G20120, ORUFI04G20130, ORUFI04G20160, ORUFI04G20180, ORUFI04G20190, ORUFI04G20220, ORUFI04G20230,
ORUFI04G20240, ORUFI04G20250, ORUFI04G20290, ORUFI04G20300, ORUFI04G20350, ORUFI04G20360, ORUFI04G20390, ORUFI04G20430, ORUFI04G20450, ORUFI04G20460, ORUFI04G20480, ORUFI04G20490, ORUFI04G20500, ORUFI04G20510, ORUFI04G20650, ORUFI04G20660, ORUFI04G20690, ORUFI04G20740, ORUFI04G20760, ORUFI04G20810, ORUFI04G20850, ORUFI04G20870, ORUFI04G20930, ORUFI04G20960, ORUFI04G20970,
ORUFI04G20980, ORUFI04G20990, ORUFI04G21000, ORUFI04G21030, ORUFI04G21050, ORUFI04G21060, ORUFI04G21070, ORUFI04G21090, ORUFI04G21120, ORUFI04G21140, ORUFI04G21160, ORUFI04G21180, ORUFI04G21280, ORUFI04G21290, ORUFI04G21330, ORUFI04G21350, ORUFI04G21360, ORUFI04G21470, ORUFI04G21500, ORUFI04G21540, ORUFI04G21570, ORUFI04G21580, ORUFI04G21590, ORUFI04G21600, ORUFI04G21620,
ORUFI04G21650, ORUFI04G21660, ORUFI04G21680, ORUFI04G21690, ORUFI04G21710, ORUFI04G21730, ORUFI04G21760, ORUFI04G21860, ORUFI04G21880, ORUFI04G21910, ORUFI04G21920, ORUFI04G21930, ORUFI04G21990, ORUFI04G22010, ORUFI04G22020, ORUFI04G22060, ORUFI04G22070, ORUFI04G22080, ORUFI04G22140, ORUFI04G22150, ORUFI04G22180, ORUFI04G22210, ORUFI04G22220, ORUFI04G22230, ORUFI04G22250,
ORUFI04G22260, ORUFI04G22300, ORUFI04G22340, ORUFI04G22360, ORUFI04G22370, ORUFI04G22420, ORUFI04G22430, ORUFI04G22450, ORUFI04G22460, ORUFI04G22540, ORUFI04G22560, ORUFI04G22570, ORUFI04G22620, ORUFI04G22640, ORUFI04G22650, ORUFI04G22660, ORUFI04G22690, ORUFI04G22700, ORUFI04G22740, ORUFI04G22750, ORUFI04G22780, ORUFI04G22790, ORUFI04G22800, ORUFI04G22860, ORUFI04G22960,
ORUFI04G22970, ORUFI04G23060, ORUFI04G23080, ORUFI04G23090, ORUFI04G23210, ORUFI04G23230, ORUFI04G23280, ORUFI04G23310, ORUFI04G23350, ORUFI04G23360, ORUFI04G23370, ORUFI04G23380, ORUFI04G23450, ORUFI04G23560, ORUFI04G23580, ORUFI04G23590, ORUFI04G23600, ORUFI04G23620, ORUFI04G23630, ORUFI04G23640, ORUFI04G23670, ORUFI04G23680, ORUFI04G23700, ORUFI04G23740, ORUFI04G23820,
ORUFI04G23870, ORUFI04G23880, ORUFI04G23910, ORUFI04G23930, ORUFI04G24020, ORUFI04G24030, ORUFI04G24050, ORUFI04G24120, ORUFI04G24130, ORUFI04G24140, ORUFI04G24160, ORUFI04G24180, ORUFI04G24190, ORUFI04G24210, ORUFI04G24220, ORUFI04G24240, ORUFI04G24280, ORUFI04G24300, ORUFI04G24380, ORUFI04G24390, ORUFI04G24430, ORUFI04G24440, ORUFI04G24500, ORUFI04G24560, ORUFI04G24570,
ORUFI04G24720, ORUFI04G24760, ORUFI04G24770, ORUFI04G24790, ORUFI04G24800, ORUFI04G24810, ORUFI04G24830, ORUFI04G24850, ORUFI04G24860, ORUFI04G24880, ORUFI04G24890, ORUFI04G24900, ORUFI04G24920, ORUFI04G24970, ORUFI04G25000, ORUFI04G25030, ORUFI04G25050, ORUFI04G25060, ORUFI04G25080, ORUFI04G25110, ORUFI04G25150, ORUFI04G25160, ORUFI04G25270, ORUFI04G25280, ORUFI04G25300,
ORUFI04G25360, ORUFI04G25390, ORUFI04G25400, ORUFI04G25410, ORUFI04G25430, ORUFI04G25460, ORUFI04G25510, ORUFI04G25600, ORUFI04G25610, ORUFI04G25630, ORUFI04G25640, ORUFI04G25670, ORUFI04G25700, ORUFI04G25720, ORUFI04G25750, ORUFI04G25760, ORUFI04G25810, ORUFI04G25820, ORUFI04G25870, ORUFI04G25900, ORUFI04G25910, ORUFI04G25920, ORUFI04G26030, ORUFI04G26050, ORUFI04G26120,
ORUFI04G26130, ORUFI04G26150, ORUFI04G26160, ORUFI04G26170, ORUFI04G26190, ORUFI04G26210, ORUFI04G26240, ORUFI04G26290, ORUFI04G26300, ORUFI04G26310, ORUFI04G26350, ORUFI04G26360, ORUFI04G26370, ORUFI04G26380, ORUFI04G26420, ORUFI04G26440, ORUFI04G26480, ORUFI04G26510, ORUFI04G26520, ORUFI04G26530, ORUFI04G26560, ORUFI04G26580, ORUFI04G26640, ORUFI04G26650, ORUFI04G26670,
ORUFI04G26690, ORUFI04G26700, ORUFI04G26750, ORUFI04G26770, ORUFI04G26820, ORUFI04G26830, ORUFI04G26860, ORUFI04G26910, ORUFI04G26930, ORUFI04G26940, ORUFI04G26960, ORUFI04G27010, ORUFI04G27030, ORUFI04G27080, ORUFI04G27090, ORUFI04G27100, ORUFI04G27110, ORUFI04G27120, ORUFI04G27140, ORUFI04G27150, ORUFI04G27170, ORUFI04G27210, ORUFI04G27240, ORUFI04G27370, ORUFI04G27440,
ORUFI04G27450, ORUFI04G27460, ORUFI04G27580, ORUFI04G27590, ORUFI04G27610, ORUFI04G27620, ORUFI04G27630, ORUFI04G27650, ORUFI04G27680, ORUFI04G27730, ORUFI04G27750, ORUFI04G27810, ORUFI04G27840, ORUFI04G27860, ORUFI04G27870, ORUFI04G27880, ORUFI04G27910, ORUFI04G27990, ORUFI04G28000, ORUFI04G28030, ORUFI04G28040, ORUFI04G28070, ORUFI04G28130, ORUFI04G28160, ORUFI04G28170,
ORUFI04G28210, ORUFI04G28220, ORUFI04G28290, ORUFI04G28300, ORUFI04G28330, ORUFI04G28340, ORUFI04G28360, ORUFI04G28370, ORUFI04G28390, ORUFI04G28420, ORUFI04G28450, ORUFI04G28530, ORUFI04G28540, ORUFI04G28560, ORUFI04G28570, ORUFI04G28580, ORUFI04G28610, ORUFI04G28660, ORUFI04G28690, ORUFI04G28750, ORUFI04G28760, ORUFI04G28770, ORUFI04G28820, ORUFI04G28830, ORUFI04G28860,
ORUFI04G28870, ORUFI04G28910, ORUFI04G28930, ORUFI04G28950, ORUFI04G28990, ORUFI04G29000, ORUFI04G29070, ORUFI04G29090, ORUFI04G29140, ORUFI04G29150, ORUFI04G29160, ORUFI04G29170, ORUFI04G29210, ORUFI04G29220, ORUFI04G29230, ORUFI04G29240, ORUFI04G29260, ORUFI04G29270, ORUFI04G29300, ORUFI04G29320, ORUFI04G29340, ORUFI04G29360, ORUFI04G29380, ORUFI04G29440, ORUFI04G29450,
ORUFI04G29460, ORUFI04G29470, ORUFI04G29550, ORUFI04G29640, ORUFI04G29650, ORUFI04G29670, ORUFI04G29680, ORUFI04G29690, ORUFI04G29700, ORUFI04G29710, ORUFI04G29740, ORUFI04G29760, ORUFI04G29770, ORUFI04G29780, ORUFI04G29820, ORUFI04G29830, ORUFI04G29840, ORUFI04G29850, ORUFI04G29910, ORUFI04G29920, ORUFI04G29930, ORUFI04G29990, ORUFI04G30010, ORUFI04G30020, ORUFI04G30040,
ORUFI04G30050, ORUFI04G30060, ORUFI04G30070, ORUFI04G30080, ORUFI04G30100, ORUFI04G30110, ORUFI04G30130, ORUFI04G30150, ORUFI04G30180, ORUFI04G30200, ORUFI04G30220, ORUFI04G30230, ORUFI04G30320, ORUFI04G30350, ORUFI04G30370, ORUFI04G30390, ORUFI04G30440, ORUFI04G30450, ORUFI04G30490, ORUFI04G30500, ORUFI04G30530, ORUFI04G30540, ORUFI04G30550, ORUFI04G30590, ORUFI04G30600,
ORUFI04G30630, ORUFI04G30640, ORUFI04G30650, ORUFI04G30670, ORUFI04G30680, ORUFI04G30700, ORUFI04G30720, ORUFI04G30730, ORUFI04G30740, ORUFI04G30750, ORUFI04G30800, ORUFI04G30820, ORUFI04G30850, ORUFI04G30870, ORUFI04G30920, ORUFI04G30940, ORUFI04G30970, ORUFI04G30990, ORUFI04G31000, ORUFI04G31020, ORUFI04G31030, ORUFI04G31040, ORUFI04G31060, ORUFI04G31070, ORUFI04G31090,
ORUFI04G31100, ORUFI04G31130, ORUFI04G31150, ORUFI04G31190, ORUFI04G31200, ORUFI04G31210, ORUFI04G31220, ORUFI04G31240, ORUFI04G31250, ORUFI04G31280, ORUFI04G31290, ORUFI04G31320, ORUFI04G31330, ORUFI04G31340, ORUFI04G31360, ORUFI04G31370, ORUFI04G31410, ORUFI04G31470, ORUFI04G31480, ORUFI04G31500, ORUFI04G31510, ORUFI04G31540, ORUFI04G31550, ORUFI04G31560, ORUFI04G31570,
ORUFI04G31600, ORUFI04G31610, ORUFI04G31620, ORUFI04G31650, ORUFI04G31660, ORUFI04G31700, ORUFI04G31720, ORUFI04G31740, ORUFI04G31750, ORUFI04G31770, ORUFI04G31790, ORUFI04G31860, ORUFI04G31890, ORUFI04G31910, ORUFI04G31920, ORUFI04G31930, ORUFI04G31940, ORUFI04G31950, ORUFI04G31970, ORUFI04G32010, ORUFI04G32020, ORUFI04G32040, ORUFI04G32050, ORUFI04G32080, ORUFI04G32090,
ORUFI04G32100, ORUFI04G32110, ORUFI04G32120, ORUFI04G32170, ORUFI04G32240, ORUFI04G32250, ORUFI04G32300, ORUFI04G32330, ORUFI04G32340, ORUFI04G32360, ORUFI04G32440, ORUFI04G32450, ORUFI04G32470, ORUFI04G32480, ORUFI04G32520, ORUFI04G32530, ORUFI04G32560, ORUFI04G32570, ORUFI04G32580, ORUFI04G32600, ORUFI04G32620, ORUFI04G32640, ORUFI04G32670, ORUFI05G00020, ORUFI05G00070,
ORUFI05G00120, ORUFI05G00150, ORUFI05G00170, ORUFI05G00210, ORUFI05G00250, ORUFI05G00280, ORUFI05G00320, ORUFI05G00330, ORUFI05G00350, ORUFI05G00370, ORUFI05G00390, ORUFI05G00450, ORUFI05G00510, ORUFI05G00590, ORUFI05G00630, ORUFI05G00640, ORUFI05G00650, ORUFI05G00660, ORUFI05G00670, ORUFI05G00680, ORUFI05G00690, ORUFI05G00700, ORUFI05G00710, ORUFI05G00750, ORUFI05G00780,
ORUFI05G00800, ORUFI05G00810, ORUFI05G00850, ORUFI05G00870, ORUFI05G00880, ORUFI05G00920, ORUFI05G00930, ORUFI05G00940, ORUFI05G00980, ORUFI05G01010, ORUFI05G01080, ORUFI05G01090, ORUFI05G01110, ORUFI05G01130, ORUFI05G01140, ORUFI05G01170, ORUFI05G01180, ORUFI05G01200, ORUFI05G01210, ORUFI05G01220, ORUFI05G01230, ORUFI05G01260, ORUFI05G01270, ORUFI05G01280, ORUFI05G01290,
ORUFI05G01300, ORUFI05G01310, ORUFI05G01340, ORUFI05G01350, ORUFI05G01360, ORUFI05G01390, ORUFI05G01410, ORUFI05G01460, ORUFI05G01470, ORUFI05G01500, ORUFI05G01520, ORUFI05G01540, ORUFI05G01580, ORUFI05G01600, ORUFI05G01610, ORUFI05G01620, ORUFI05G01640, ORUFI05G01650, ORUFI05G01660, ORUFI05G01670, ORUFI05G01690, ORUFI05G01740, ORUFI05G01750, ORUFI05G01780, ORUFI05G01790,
ORUFI05G01800, ORUFI05G01810, ORUFI05G01820, ORUFI05G01870, ORUFI05G01900, ORUFI05G01910, ORUFI05G01920, ORUFI05G01930, ORUFI05G01940, ORUFI05G01950, ORUFI05G01970, ORUFI05G01980, ORUFI05G01990, ORUFI05G02000, ORUFI05G02030, ORUFI05G02050, ORUFI05G02070, ORUFI05G02080, ORUFI05G02150, ORUFI05G02170, ORUFI05G02180, ORUFI05G02190, ORUFI05G02270, ORUFI05G02310, ORUFI05G02320,
ORUFI05G02330, ORUFI05G02340, ORUFI05G02370, ORUFI05G02400, ORUFI05G02420, ORUFI05G02440, ORUFI05G02460, ORUFI05G02500, ORUFI05G02540, ORUFI05G02590, ORUFI05G02610, ORUFI05G02670, ORUFI05G02690, ORUFI05G02710, ORUFI05G02740, ORUFI05G02760, ORUFI05G02770, ORUFI05G02780, ORUFI05G02800, ORUFI05G02810, ORUFI05G02830, ORUFI05G02870, ORUFI05G02900, ORUFI05G02910, ORUFI05G02920,
ORUFI05G02940, ORUFI05G02950, ORUFI05G03000, ORUFI05G03030, ORUFI05G03060, ORUFI05G03070, ORUFI05G03080, ORUFI05G03090, ORUFI05G03100, ORUFI05G03110, ORUFI05G03120, ORUFI05G03130, ORUFI05G03140, ORUFI05G03160, ORUFI05G03170, ORUFI05G03200, ORUFI05G03210, ORUFI05G03250, ORUFI05G03260, ORUFI05G03270, ORUFI05G03280, ORUFI05G03320, ORUFI05G03330, ORUFI05G03350, ORUFI05G03360,
ORUFI05G03370, ORUFI05G03380, ORUFI05G03390, ORUFI05G03410, ORUFI05G03420, ORUFI05G03430, ORUFI05G03450, ORUFI05G03490, ORUFI05G03510, ORUFI05G03520, ORUFI05G03530, ORUFI05G03550, ORUFI05G03570, ORUFI05G03580, ORUFI05G03590, ORUFI05G03600, ORUFI05G03610, ORUFI05G03620, ORUFI05G03630, ORUFI05G03660, ORUFI05G03670, ORUFI05G03680, ORUFI05G03700, ORUFI05G03710, ORUFI05G03720,
ORUFI05G03740, ORUFI05G03750, ORUFI05G03760, ORUFI05G03770, ORUFI05G03800, ORUFI05G03810, ORUFI05G03830, ORUFI05G03840, ORUFI05G03850, ORUFI05G03870, ORUFI05G03910, ORUFI05G03920, ORUFI05G03930, ORUFI05G03940, ORUFI05G03950, ORUFI05G03960, ORUFI05G04020, ORUFI05G04040, ORUFI05G04050, ORUFI05G04060, ORUFI05G04070, ORUFI05G04080, ORUFI05G04090, ORUFI05G04100, ORUFI05G04110,
ORUFI05G04170, ORUFI05G04190, ORUFI05G04210, ORUFI05G04230, ORUFI05G04240, ORUFI05G04250, ORUFI05G04280, ORUFI05G04300, ORUFI05G04360, ORUFI05G04370, ORUFI05G04400, ORUFI05G04440, ORUFI05G04460, ORUFI05G04560, ORUFI05G04580, ORUFI05G04590, ORUFI05G04600, ORUFI05G04610, ORUFI05G04620, ORUFI05G04630, ORUFI05G04650, ORUFI05G04660, ORUFI05G04730, ORUFI05G04760, ORUFI05G04770,
ORUFI05G04780, ORUFI05G04860, ORUFI05G04870, ORUFI05G04900, ORUFI05G04960, ORUFI05G04970, ORUFI05G04980, ORUFI05G05000, ORUFI05G05040, ORUFI05G05080, ORUFI05G05090, ORUFI05G05100, ORUFI05G05110, ORUFI05G05130, ORUFI05G05140, ORUFI05G05180, ORUFI05G05190, ORUFI05G05240, ORUFI05G05250, ORUFI05G05270, ORUFI05G05320, ORUFI05G05360, ORUFI05G05370, ORUFI05G05380, ORUFI05G05410,
ORUFI05G05420, ORUFI05G05430, ORUFI05G05440, ORUFI05G05460, ORUFI05G05470, ORUFI05G05510, ORUFI05G05580, ORUFI05G05590, ORUFI05G05610, ORUFI05G05620, ORUFI05G05630, ORUFI05G05640, ORUFI05G05650, ORUFI05G05670, ORUFI05G05680, ORUFI05G05710, ORUFI05G05730, ORUFI05G05750, ORUFI05G05770, ORUFI05G05780, ORUFI05G05790, ORUFI05G05800, ORUFI05G05810, ORUFI05G05870, ORUFI05G05910,
ORUFI05G05930, ORUFI05G05960, ORUFI05G05970, ORUFI05G05980, ORUFI05G06040, ORUFI05G06050, ORUFI05G06060, ORUFI05G06070, ORUFI05G06110, ORUFI05G06130, ORUFI05G06160, ORUFI05G06210, ORUFI05G06220, ORUFI05G06230, ORUFI05G06270, ORUFI05G06290, ORUFI05G06300, ORUFI05G06310, ORUFI05G06320, ORUFI05G06350, ORUFI05G06360, ORUFI05G06380, ORUFI05G06400, ORUFI05G06420, ORUFI05G06440,
ORUFI05G06450, ORUFI05G06480, ORUFI05G06540, ORUFI05G06560, ORUFI05G06590, ORUFI05G06640, ORUFI05G06650, ORUFI05G06690, ORUFI05G06700, ORUFI05G06710, ORUFI05G06720, ORUFI05G06810, ORUFI05G06840, ORUFI05G06850, ORUFI05G06860, ORUFI05G06870, ORUFI05G06880, ORUFI05G06900, ORUFI05G06920, ORUFI05G06950, ORUFI05G06970, ORUFI05G06980, ORUFI05G06990, ORUFI05G07020, ORUFI05G07060,
ORUFI05G07070, ORUFI05G07080, ORUFI05G07090, ORUFI05G07130, ORUFI05G07150, ORUFI05G07270, ORUFI05G07300, ORUFI05G07310, ORUFI05G07320, ORUFI05G07330, ORUFI05G07350, ORUFI05G07370, ORUFI05G07380, ORUFI05G07410, ORUFI05G07490, ORUFI05G07500, ORUFI05G07530, ORUFI05G07540, ORUFI05G07550, ORUFI05G07560, ORUFI05G07570, ORUFI05G07620, ORUFI05G07630, ORUFI05G07640, ORUFI05G07740,
ORUFI05G07770, ORUFI05G07780, ORUFI05G07810, ORUFI05G07830, ORUFI05G08010, ORUFI05G08090, ORUFI05G08100, ORUFI05G08130, ORUFI05G08150, ORUFI05G08160, ORUFI05G08180, ORUFI05G08210, ORUFI05G08230, ORUFI05G08300, ORUFI05G08340, ORUFI05G08410, ORUFI05G08440, ORUFI05G08470, ORUFI05G08480, ORUFI05G08500, ORUFI05G08520, ORUFI05G08530, ORUFI05G08560, ORUFI05G08600, ORUFI05G08640,
ORUFI05G08680, ORUFI05G08710, ORUFI05G08720, ORUFI05G08730, ORUFI05G08740, ORUFI05G08790, ORUFI05G08830, ORUFI05G08930, ORUFI05G08970, ORUFI05G08980, ORUFI05G09060, ORUFI05G09120, ORUFI05G09160, ORUFI05G09170, ORUFI05G09180, ORUFI05G09190, ORUFI05G09210, ORUFI05G09240, ORUFI05G09270, ORUFI05G09290, ORUFI05G09300, ORUFI05G09310, ORUFI05G09320, ORUFI05G09330, ORUFI05G09340,
ORUFI05G09370, ORUFI05G09410, ORUFI05G09540, ORUFI05G09580, ORUFI05G09620, ORUFI05G09630, ORUFI05G09640, ORUFI05G09660, ORUFI05G09710, ORUFI05G09770, ORUFI05G09800, ORUFI05G09880, ORUFI05G09900, ORUFI05G09940, ORUFI05G09960, ORUFI05G10000, ORUFI05G10040, ORUFI05G10060, ORUFI05G10090, ORUFI05G10100, ORUFI05G10110, ORUFI05G10130, ORUFI05G10140, ORUFI05G10160, ORUFI05G10170,
ORUFI05G10180, ORUFI05G10210, ORUFI05G10230, ORUFI05G10240, ORUFI05G10250, ORUFI05G10300, ORUFI05G10320, ORUFI05G10330, ORUFI05G10340, ORUFI05G10380, ORUFI05G10410, ORUFI05G10440, ORUFI05G10460, ORUFI05G10490, ORUFI05G10510, ORUFI05G10550, ORUFI05G10600, ORUFI05G10610, ORUFI05G10640, ORUFI05G10730, ORUFI05G10740, ORUFI05G10760, ORUFI05G10860, ORUFI05G10890, ORUFI05G10900,
ORUFI05G10920, ORUFI05G10940, ORUFI05G10950, ORUFI05G10990, ORUFI05G11000, ORUFI05G11010, ORUFI05G11030, ORUFI05G11040, ORUFI05G11060, ORUFI05G11070, ORUFI05G11090, ORUFI05G11100, ORUFI05G11170, ORUFI05G11190, ORUFI05G11200, ORUFI05G11230, ORUFI05G11250, ORUFI05G11280, ORUFI05G11290, ORUFI05G11390, ORUFI05G11400, ORUFI05G11520, ORUFI05G11530, ORUFI05G11550, ORUFI05G11590,
ORUFI05G11610, ORUFI05G11660, ORUFI05G11680, ORUFI05G11690, ORUFI05G11700, ORUFI05G11750, ORUFI05G11790, ORUFI05G11810, ORUFI05G11840, ORUFI05G11850, ORUFI05G11860, ORUFI05G11880, ORUFI05G11890, ORUFI05G11920, ORUFI05G11940, ORUFI05G11960, ORUFI05G12030, ORUFI05G12040, ORUFI05G12050, ORUFI05G12080, ORUFI05G12100, ORUFI05G12110, ORUFI05G12150, ORUFI05G12160, ORUFI05G12210,
ORUFI05G12230, ORUFI05G12240, ORUFI05G12270, ORUFI05G12300, ORUFI05G12330, ORUFI05G12340, ORUFI05G12410, ORUFI05G12420, ORUFI05G12430, ORUFI05G12440, ORUFI05G12450, ORUFI05G12490, ORUFI05G12500, ORUFI05G12510, ORUFI05G12530, ORUFI05G12540, ORUFI05G12580, ORUFI05G12600, ORUFI05G12630, ORUFI05G12640, ORUFI05G12650, ORUFI05G12660, ORUFI05G12670, ORUFI05G12680, ORUFI05G12720,
ORUFI05G12730, ORUFI05G12770, ORUFI05G12780, ORUFI05G12790, ORUFI05G12800, ORUFI05G12830, ORUFI05G12840, ORUFI05G12850, ORUFI05G12890, ORUFI05G12900, ORUFI05G12960, ORUFI05G12970, ORUFI05G13080, ORUFI05G13090, ORUFI05G13110, ORUFI05G13140, ORUFI05G13200, ORUFI05G13220, ORUFI05G13250, ORUFI05G13260, ORUFI05G13270, ORUFI05G13340, ORUFI05G13360, ORUFI05G13390, ORUFI05G13430,
ORUFI05G13450, ORUFI05G13490, ORUFI05G13500, ORUFI05G13520, ORUFI05G13540, ORUFI05G13580, ORUFI05G13590, ORUFI05G13610, ORUFI05G13630, ORUFI05G13640, ORUFI05G13650, ORUFI05G13660, ORUFI05G13670, ORUFI05G13680, ORUFI05G13700, ORUFI05G13740, ORUFI05G13760, ORUFI05G13810, ORUFI05G13820, ORUFI05G13830, ORUFI05G13850, ORUFI05G13870, ORUFI05G13880, ORUFI05G13900, ORUFI05G13920,
ORUFI05G13930, ORUFI05G13940, ORUFI05G13950, ORUFI05G14000, ORUFI05G14020, ORUFI05G14050, ORUFI05G14080, ORUFI05G14110, ORUFI05G14120, ORUFI05G14130, ORUFI05G14150, ORUFI05G14160, ORUFI05G14180, ORUFI05G14190, ORUFI05G14210, ORUFI05G14250, ORUFI05G14260, ORUFI05G14270, ORUFI05G14280, ORUFI05G14330, ORUFI05G14350, ORUFI05G14370, ORUFI05G14390, ORUFI05G14400, ORUFI05G14410,
ORUFI05G14430, ORUFI05G14490, ORUFI05G14510, ORUFI05G14520, ORUFI05G14540, ORUFI05G14550, ORUFI05G14560, ORUFI05G14590, ORUFI05G14600, ORUFI05G14620, ORUFI05G14650, ORUFI05G14670, ORUFI05G14700, ORUFI05G14720, ORUFI05G14760, ORUFI05G14770, ORUFI05G14780, ORUFI05G14810, ORUFI05G14830, ORUFI05G14880, ORUFI05G14890, ORUFI05G14900, ORUFI05G14940, ORUFI05G14950, ORUFI05G14960,
ORUFI05G15000, ORUFI05G15010, ORUFI05G15040, ORUFI05G15080, ORUFI05G15140, ORUFI05G15170, ORUFI05G15180, ORUFI05G15200, ORUFI05G15210, ORUFI05G15220, ORUFI05G15240, ORUFI05G15270, ORUFI05G15280, ORUFI05G15290, ORUFI05G15300, ORUFI05G15340, ORUFI05G15350, ORUFI05G15370, ORUFI05G15380, ORUFI05G15390, ORUFI05G15410, ORUFI05G15420, ORUFI05G15440, ORUFI05G15500, ORUFI05G15510,
ORUFI05G15520, ORUFI05G15530, ORUFI05G15570, ORUFI05G15580, ORUFI05G15590, ORUFI05G15600, ORUFI05G15640, ORUFI05G15650, ORUFI05G15680, ORUFI05G15690, ORUFI05G15700, ORUFI05G15710, ORUFI05G15740, ORUFI05G15770, ORUFI05G15780, ORUFI05G15790, ORUFI05G15800, ORUFI05G15820, ORUFI05G15860, ORUFI05G15880, ORUFI05G15890, ORUFI05G15950, ORUFI05G15960, ORUFI05G15980, ORUFI05G15990,
ORUFI05G16040, ORUFI05G16060, ORUFI05G16070, ORUFI05G16140, ORUFI05G16160, ORUFI05G16170, ORUFI05G16190, ORUFI05G16230, ORUFI05G16270, ORUFI05G16290, ORUFI05G16310, ORUFI05G16360, ORUFI05G16370, ORUFI05G16400, ORUFI05G16410, ORUFI05G16480, ORUFI05G16490, ORUFI05G16500, ORUFI05G16580, ORUFI05G16590, ORUFI05G16600, ORUFI05G16680, ORUFI05G16710, ORUFI05G16720, ORUFI05G16730,
ORUFI05G16760, ORUFI05G16770, ORUFI05G16800, ORUFI05G16850, ORUFI05G16880, ORUFI05G16940, ORUFI05G16960, ORUFI05G16970, ORUFI05G16980, ORUFI05G17010, ORUFI05G17030, ORUFI05G17050, ORUFI05G17110, ORUFI05G17130, ORUFI05G17170, ORUFI05G17180, ORUFI05G17190, ORUFI05G17200, ORUFI05G17230, ORUFI05G17240, ORUFI05G17250, ORUFI05G17310, ORUFI05G17330, ORUFI05G17360, ORUFI05G17370,
ORUFI05G17380, ORUFI05G17420, ORUFI05G17460, ORUFI05G17510, ORUFI05G17540, ORUFI05G17550, ORUFI05G17600, ORUFI05G17610, ORUFI05G17620, ORUFI05G17630, ORUFI05G17650, ORUFI05G17680, ORUFI05G17690, ORUFI05G17700, ORUFI05G17710, ORUFI05G17730, ORUFI05G17770, ORUFI05G17810, ORUFI05G17830, ORUFI05G17840, ORUFI05G17850, ORUFI05G17870, ORUFI05G17880, ORUFI05G17890, ORUFI05G17910,
ORUFI05G17930, ORUFI05G17940, ORUFI05G17950, ORUFI05G17960, ORUFI05G17970, ORUFI05G17980, ORUFI05G17990, ORUFI05G18040, ORUFI05G18070, ORUFI05G18090, ORUFI05G18130, ORUFI05G18150, ORUFI05G18200, ORUFI05G18220, ORUFI05G18230, ORUFI05G18240, ORUFI05G18290, ORUFI05G18310, ORUFI05G18330, ORUFI05G18340, ORUFI05G18350, ORUFI05G18490, ORUFI05G18500, ORUFI05G18530, ORUFI05G18540,
ORUFI05G18550, ORUFI05G18560, ORUFI05G18590, ORUFI05G18600, ORUFI05G18610, ORUFI05G18620, ORUFI05G18630, ORUFI05G18650, ORUFI05G18660, ORUFI05G18690, ORUFI05G18700, ORUFI05G18710, ORUFI05G18720, ORUFI05G18730, ORUFI05G18750, ORUFI05G18760, ORUFI05G18780, ORUFI05G18790, ORUFI05G18800, ORUFI05G18810, ORUFI05G18860, ORUFI05G18880, ORUFI05G18950, ORUFI05G18960, ORUFI05G18970,
ORUFI05G19000, ORUFI05G19020, ORUFI05G19030, ORUFI05G19050, ORUFI05G19060, ORUFI05G19070, ORUFI05G19080, ORUFI05G19180, ORUFI05G19280, ORUFI05G19290, ORUFI05G19330, ORUFI05G19360, ORUFI05G19370, ORUFI05G19380, ORUFI05G19410, ORUFI05G19420, ORUFI05G19430, ORUFI05G19460, ORUFI05G19500, ORUFI05G19520, ORUFI05G19560, ORUFI05G19610, ORUFI05G19630, ORUFI05G19640, ORUFI05G19650

Regulon: ORUFI04G22240 targets
